1-deoxy-D-xylulose 5-phosphate biosynthesis in Opitutus terrae PB90-1

Class: Metabolic intermediate biosynthesis. Proteins placed by automatic annotation (unreviewed entries).

Sub-pathway: 1-deoxy-D-xylulose 5-phosphate from D-glyceraldehyde 3-phosphate and pyruvate
Step 1 of 1: 1-deoxy-D-xylulose-5-phosphate synthase (EC 2.2.1.7). Genes: dxs (Oter_2780, B1ZW47)
  D-glyceraldehyde 3-phosphate + pyruvate + H(+) = 1-deoxy-D-xylulose 5-phosphate + CO2 [RHEA:12605]
